Organism: Triticum dicoccoides
Source: MapMan bin assignment (PLAZA 5.0)

Genes assigned to this bin (31):
LOC119268636 TRIDC5AG046470 LOC119315281 TRIDC3BG044090 LOC119311209 LOC119349363 LOC119365163 TRIDC1BG018960 TRIDC7BG052580 LOC119288055 LOC119296401 LOC119291957 LOC119366076 LOC119290261 LOC119352731 LOC119356309 LOC119356027 LOC119338057 TRIDC3AG012580 LOC119268755 LOC119349551 LOC119285425 LOC119361752 LOC119365474 LOC119323176
LOC119330405 LOC119336095 LOC119276496 TRIDC7AG059740 LOC119356846 LOC119366404

MapMan bin: Protein homeostasis > ubiquitin-proteasome system > ubiquitin-fold protein conjugation > ubiquitin conjugation (ubiquitylation) > ubiquitin-ligase E3 activities > RING-domain E3 ligase activities > RING-H2-class ligase activities > CTL-subclass ligase
Identifier: 19.2.2.1.4.3.3.3
Parent bin: Protein homeostasis > ubiquitin-proteasome system > ubiquitin-fold protein conjugation > ubiquitin conjugation (ubiquitylation) > ubiquitin-ligase E3 activities > RING-domain E3 ligase activities > RING-H2-class ligase activities
